Organism: Arabidopsis thaliana
Source: MapMan bin assignment (MapMan store resource 532)

Genes assigned to this bin (5):
VLN1, VLN5, VLN4, VLN2, VLN3

MapMan bin: Cytoskeleton organisation > microfilament network > actin polymerisation > villin actin-crosslinking factor
Identifier: 20.2.2.5
Parent bin: Cytoskeleton organisation > microfilament network > actin polymerisation
